AGORA2 Lachnospiraceae nov ERR171274: Fructose and mannose metabolism
Organism: Lachnospiraceae nov ERR171274
6 reactions and 12 genes.
Reactions are grouped by the subsystem they have in other AGORA2 strains.

- D-Fructose 1-phosphate ⇌ Dihydroxyacetone phosphate + D-Glyceraldehyde in the cytoplasm. D-Fructose 1-Phosphate D-Glyceraldehyde-3-Phosphate-Lyase (EC 4.1.2.13), encoded by ERR171274.contigs.RAST.CDS.680 or ERR171274.contigs.RAST.CDS.1859 or ERR171274.contigs.RAST.CDS.153. Rhea 30854; KEGG R02568; MetaNetX MNXR99460.
- GDP-alpha-D-mannose(2-) → GDP-4-dehydro-6-deoxy-alpha-D-mannose(2-) + H2O in the cytoplasm. GDP-D-Mannose Dehydratase (EC 4.2.1.47), encoded by ERR171274.contigs.RAST.CDS.2909 or ERR171274.contigs.RAST.CDS.2855. Rhea 23823; KEGG R00888; MetaNetX MNXR100377.
- D-Mannose 6-phosphate ⇌ D-Fructose 6-phosphate in the cytoplasm. Mannose-6-Phosphate Isomerase (EC 5.3.1.8), encoded by ERR171274.contigs.RAST.CDS.1209 or ERR171274.contigs.RAST.CDS.2749. KEGG R01819; MetaNetX MNXR101382.
- NAD+ + D-glucitol → D-Fructose + H+ + NADH in the cytoplasm. D-Sorbitol Dehydrogenase (D-Fructose Producing) (EC 1.1.1.14, 1.1.1.15), encoded by ERR171274.contigs.RAST.CDS.4517 or ERR171274.contigs.RAST.CDS.105. KEGG R00875; MetaNetX MNXR104283.
- ATP + D-Fructose → ADP + D-Fructose 6-phosphate + H+ in the cytoplasm. Hexokinase (D-Fructose:ATP) (EC 2.7.1.1, 2.7.1.4), encoded by ERR171274.contigs.RAST.CDS.362 or ERR171274.contigs.RAST.CDS.1932. KEGG R00867; MetaNetX MNXR100614.
- NADPH + L-Sorbose 1-phosphate ⇌ NADP+ + D-Sorbitol 6-phosphate in the cytoplasm. L-sorbose 1-phosphate reductase (EC 1.1.1.-), encoded by ERR171274.contigs.RAST.CDS.2059. MetaNetX MNXR59462.